Organism: [Enterobacter] lignolyticus SCF1. Proteins placed by automatic annotation (unreviewed entries).

Sub-pathway: CMP-3-deoxy-D-manno-octulosonate from 3-deoxy-D-manno-octulosonate and CTP
Step 1 of 1: 3-deoxy-manno-octulosonate cytidylyltransferase (EC 2.7.7.38). Genes: kdsB (Entcl_2867, E3G1B2)
  3-deoxy-alpha-D-manno-oct-2-ulosonate + CTP = CMP-3-deoxy-beta-D-manno-octulosonate + diphosphate [RHEA:23448]

Pathway: CMP-3-deoxy-D-manno-octulosonate biosynthesis (nucleotide-sugar biosynthesis) in [Enterobacter] lignolyticus SCF1.
